# Protein modification > glycosylation > N-linked glycosylation > oligosaccharyl transferase (OST) complex > component OST1

Organism: Lotus japonicus
Source: MapMan bin assignment (MapMan store resource 543)

Genes assigned to this bin (2):
- lotjagi1g1v0568500
- lotjagi5g1v0273800

Identifier: 18.1.1.5.1
Parent bin: Protein modification > glycosylation > N-linked glycosylation > oligosaccharyl transferase (OST) complex
